# Solute transport > carrier-mediated transport > DMT superfamily > NST-TPT group > nucleotide sugar transporter (CSTLP)

Organism: Zea mays
Source: MapMan bin assignment (PLAZA 5.0)

Genes assigned to this bin (3):
- LOC100274139 (uncharacterized LOC100274139)
- LOC100283535 (UDP-galactose translocator)
- LOC103633332 (CMP-sialic acid transporter 2)

Identifier: 24.2.1.1.7
Parent bin: Solute transport > carrier-mediated transport > DMT superfamily > NST-TPT group
